altered clathrin-dependent synaptic vesicle endocytosis
Chlorocebus sabaeus, Rat Genome Database Pathway Ontology annotations

Alterations in any of the mechanisms underlying the clathrin-dependent endocytosis of synaptic vesicles.

Identifier: PW:0002433
Parent terms: is a altered synaptic vesicle endocytosis pathway; is a clathrin-dependent synaptic vesicle endocytosis
Evidence codes: ISO sequence orthology

Genes annotated directly (2):
- DNAJC6 (DnaJ heat shock protein family (Hsp40) member C6): ISO PMID:25302295
- SYNJ1 (synaptojanin 1): ISO PMID:25302295
